Ethanolamine degradation in Xanthobacter tagetidis

Class: Amine and polyamine degradation. Proteins placed by automatic annotation (unreviewed entries).

Member: ethanolamine ammonia-lyase (EC 4.3.1.7). Genes: eutC (D9R14_04425, A0A3L7AJC2), eutB (D9R14_04430, A0A3L7AL87)
  ethanolamine = acetaldehyde + NH4(+) [RHEA:15313]
